Biosynthesis of vancomycin group antibiotics - Streptomyces ferrugineus
KEGG pathway sfeu01055
Organism: Streptomyces ferrugineus (Prokaryotes > Bacteria > Actinomycetota > Streptomyces)
Genes are placed on KEGG's reference pathway by orthology. The organism may not use every step.
Only part of this genome's gene assignments is listed here.
Class: Metabolism > Metabolism of terpenoids and polyketides

Reactions
  dTDP-glucose => dTDP-4-oxo-6-deoxy-D-glucose. dTDP-glucose <=> dTDP-4-oxo-6-deoxy-D-glucose + H2O (R06513, EC 4.2.1.46). Catalysed by dTDP-glucose 4,6-dehydratase: rfbB (IM697_20715), rfbB (IM697_37765).
  dTDP-4-oxo-6-deoxy-D-glucose => dTDP-3,4-dioxo-2,6-dideoxy-D-glucose. dTDP-4-oxo-6-deoxy-D-glucose <=> dTDP-3,4-dioxo-2,6-dideoxy-D-glucose + H2O (R05518, EC 4.2.1.159). Catalysed by dTDP-4-dehydro-6-deoxy-alpha-D-glucopyranose 2,3-dehydratase: IM697_37735.
  dTDP-3,4-dioxo-2,6-dideoxy-D-glucose => dTDP-3-amino-2,3,6-trideoxy-4-keto-D-glucose. dTDP-3,4-dioxo-2,6-dideoxy-D-glucose + L-Glutamate <=> dTDP-3-amino-2,3,6-trideoxy-4-keto-D-glucose + 2-Oxoglutarate (R06631, EC 2.6.1.-). Catalysed by dTDP-3-amino-2,3,6-trideoxy-4-keto-D-glucose/dTDP-3-amino-3,4,6-trideoxy-alpha-D-glucose/dTDP-2,6-dideoxy-D-kanosamine transaminase: IM697_37655.
  (S)-4-Hydroxymandelate => 4-Hydroxyphenylglyoxylate. (S)-4-Hydroxymandelate + Oxygen <=> 4-Hydroxyphenylglyoxylate + Hydrogen peroxide (R06633, EC 1.1.3.46). Catalysed by 4-hydroxymandelate oxidase: IM697_27410.
